PROKR1
Organism: Homo sapiens
Evidence: text mining, prediction, high-throughput screens or automatic expansion of pathway diagrams; not curated as such by hand
Identifier: Q8TCW9
Protein name: Prokineticin receptor 1

Text-mined or predicted regulation:
- Transcription factors without a cited paper, each regulates transcription of PROKR1: CTCF, ESR1, FOS, GATA2, SOX2, TFAP2C [PAZAR, DoRothEA confidence D]; E2F1, E2F2 [RegNetwork, TRED, DoRothEA confidence D]; EP300 [ENCODE-distal]